Hydrogen sulfide biosynthesis in Petrotoga mexicana DSM 14811

Class: Sulfur metabolism. Proteins placed by automatic annotation (unreviewed entries).

Sub-pathway: sulfite from sulfate
Step 1 of 3: sulfate adenylyltransferase (EC 2.7.7.4). Genes: sat (X927_05185, A0A2K1PA37)
  sulfate + ATP + H(+) = adenosine 5'-phosphosulfate + diphosphate [RHEA:18133]
Step 2 of 3: adenylyl-sulfate kinase (EC 2.7.1.25). Genes: cysC (X927_05180, A0A2K1PA47)
  adenosine 5'-phosphosulfate + ATP = 3'-phosphoadenylyl sulfate + ADP + H(+) [RHEA:24152]
